Coenzyme metabolism > FMN/FAD biosynthesis > bifunctional GTP cyclohydrolase II (RibA) and DHBP synthase (RibB)
Petunia axillaris, MapMan bin assignment (PLAZA 5.0)

Identifier: 7.10.3
Parent bin: Coenzyme metabolism > FMN/FAD biosynthesis

Genes assigned to this bin (1):
- Peaxi162Scf00299g01141
